Chromatin organisation > nucleosome remodeling > INO80 chromatin remodeling complex > component ARP5
Oryza sativa ssp. japonica, MapMan bin assignment (PLAZA 5.0)

Identifier: 12.4.3.2
Parent bin: Chromatin organisation > nucleosome remodeling > INO80 chromatin remodeling complex

Genes assigned to this bin (1):
- LOC107275681 (actin-related protein 5)
